# External stimuli response > gravity > sensing and signalling > signalling protein factor (ARG1)

Organism: Lotus japonicus
Source: MapMan bin assignment (MapMan store resource 543)

Genes assigned to this bin (2):
- lotjagi2g1v0314200
- lotjagi5g1v0337700

Identifier: 26.3.1.7
Parent bin: External stimuli response > gravity > sensing and signalling
